Mycobactin biosynthesis in Nonomuraea wenchangensis

Class: Siderophore biosynthesis. Proteins placed by automatic annotation (unreviewed entries).

Other members. Genes: SAMN05421811_103130 (A0A1I0EN44)
